Kalax.0286s0028 targets
Kalanchoe marnieriana, PlantRegMap

Method: promoter scan with the factor's binding motif, no further support

Genes with the motif in their promoter (660):
Kalax.0001s0035, Kalax.0001s0114, Kalax.0001s0157, Kalax.0001s0165, Kalax.0001s0223, Kalax.0002s0078, Kalax.0002s0086, Kalax.0002s0089, Kalax.0002s0102, Kalax.0002s0107, Kalax.0002s0169, Kalax.0002s0178, Kalax.0002s0225, Kalax.0002s0232, Kalax.0002s0330, Kalax.0003s0127, Kalax.0003s0133, Kalax.0003s0208, Kalax.0003s0287, Kalax.0003s0288, Kalax.0004s0143, Kalax.0004s0305, Kalax.0005s0014, Kalax.0005s0055, Kalax.0005s0127,
Kalax.0005s0151, Kalax.0005s0174, Kalax.0005s0226, Kalax.0005s0280, Kalax.0006s0037, Kalax.0006s0174, Kalax.0007s0096, Kalax.0007s0185, Kalax.0007s0225, Kalax.0008s0042, Kalax.0008s0054, Kalax.0008s0088, Kalax.0008s0173, Kalax.0008s0174, Kalax.0008s0223, Kalax.0009s0054, Kalax.0009s0088, Kalax.0009s0200, Kalax.0009s0259, Kalax.0010s0085, Kalax.0010s0230, Kalax.0011s0046, Kalax.0011s0050, Kalax.0011s0116, Kalax.0012s0042,
Kalax.0012s0145, Kalax.0013s0025, Kalax.0013s0078, Kalax.0013s0161, Kalax.0013s0226, Kalax.0014s0008, Kalax.0014s0012, Kalax.0014s0032, Kalax.0014s0103, Kalax.0015s0011, Kalax.0015s0084, Kalax.0015s0146, Kalax.0015s0148, Kalax.0015s0176, Kalax.0016s0008, Kalax.0016s0080, Kalax.0016s0154, Kalax.0016s0188, Kalax.0017s0131, Kalax.0017s0132, Kalax.0017s0133, Kalax.0017s0137, Kalax.0017s0184, Kalax.0018s0097, Kalax.0019s0044,
Kalax.0020s0009, Kalax.0020s0033, Kalax.0021s0082, Kalax.0021s0102, Kalax.0022s0002, Kalax.0022s0008, Kalax.0022s0055, Kalax.0022s0056, Kalax.0022s0136, Kalax.0023s0092, Kalax.0023s0155, Kalax.0023s0172, Kalax.0024s0071, Kalax.0024s0072, Kalax.0026s0056, Kalax.0026s0118, Kalax.0026s0124, Kalax.0027s0040, Kalax.0027s0128, Kalax.0027s0131, Kalax.0027s0135, Kalax.0028s0010, Kalax.0028s0177, Kalax.0029s0062, Kalax.0030s0024,
Kalax.0030s0071, Kalax.0030s0082, Kalax.0031s0120, Kalax.0032s0134, Kalax.0034s0061, Kalax.0034s0110, Kalax.0034s0129, Kalax.0034s0173, Kalax.0035s0047, Kalax.0035s0071, Kalax.0035s0085, Kalax.0035s0093, Kalax.0037s0001, Kalax.0037s0030, Kalax.0037s0035, Kalax.0037s0065, Kalax.0037s0128, Kalax.0038s0033, Kalax.0038s0100, Kalax.0038s0176, Kalax.0039s0014, Kalax.0039s0092, Kalax.0039s0109, Kalax.0040s0044, Kalax.0040s0115,
Kalax.0041s0079, Kalax.0041s0091, Kalax.0042s0112, Kalax.0042s0140, Kalax.0043s0079, Kalax.0043s0096, Kalax.0043s0127, Kalax.0044s0109, Kalax.0045s0035, Kalax.0045s0040, Kalax.0045s0114, Kalax.0047s0006, Kalax.0047s0062, Kalax.0047s0110, Kalax.0048s0029, Kalax.0049s0063, Kalax.0051s0038, Kalax.0051s0040, Kalax.0052s0093, Kalax.0053s0087, Kalax.0053s0099, Kalax.0053s0113, Kalax.0054s0037, Kalax.0055s0018, Kalax.0055s0029,
Kalax.0056s0048, Kalax.0056s0121, Kalax.0057s0016, Kalax.0057s0134, Kalax.0059s0010, Kalax.0060s0033, Kalax.0060s0035, Kalax.0060s0064, Kalax.0060s0067, Kalax.0060s0076, Kalax.0060s0143, Kalax.0061s0015, Kalax.0061s0057, Kalax.0062s0029, Kalax.0062s0102, Kalax.0063s0037, Kalax.0063s0055, Kalax.0063s0069, Kalax.0064s0102, Kalax.0064s0105, Kalax.0064s0109, Kalax.0067s0003, Kalax.0068s0036, Kalax.0068s0047, Kalax.0068s0058,
Kalax.0069s0006, Kalax.0069s0069, Kalax.0069s0072, Kalax.0069s0095, Kalax.0070s0031, Kalax.0071s0018, Kalax.0071s0034, Kalax.0072s0083, Kalax.0073s0030, Kalax.0075s0010, Kalax.0075s0043, Kalax.0077s0070, Kalax.0077s0074, Kalax.0077s0090, Kalax.0078s0041, Kalax.0079s0054, Kalax.0080s0057, Kalax.0081s0099, Kalax.0082s0021, Kalax.0083s0048, Kalax.0085s0017, Kalax.0085s0041, Kalax.0085s0067, Kalax.0085s0072, Kalax.0085s0083,
Kalax.0086s0074, Kalax.0087s0003, Kalax.0087s0045, Kalax.0087s0046, Kalax.0087s0047, Kalax.0087s0081, Kalax.0088s0069, Kalax.0089s0001, Kalax.0089s0008, Kalax.0089s0032, Kalax.0092s0013, Kalax.0093s0029, Kalax.0094s0053, Kalax.0096s0067, Kalax.0098s0038, Kalax.0099s0040, Kalax.0100s0039, Kalax.0101s0055, Kalax.0104s0027, Kalax.0104s0028, Kalax.0104s0047, Kalax.0104s0084, Kalax.0107s0024, Kalax.0108s0001, Kalax.0108s0033,
Kalax.0109s0041, Kalax.0109s0104, Kalax.0110s0080, Kalax.0112s0084, Kalax.0112s0085, Kalax.0114s0061, Kalax.0114s0105, Kalax.0115s0020, Kalax.0115s0071, Kalax.0117s0027, Kalax.0117s0063, Kalax.0117s0094, Kalax.0117s0096, Kalax.0117s0097, Kalax.0118s0068, Kalax.0119s0013, Kalax.0119s0034, Kalax.0122s0010, Kalax.0122s0017, Kalax.0122s0057, Kalax.0128s0082, Kalax.0129s0031, Kalax.0130s0004, Kalax.0130s0065, Kalax.0131s0035,
Kalax.0131s0075, Kalax.0132s0042, Kalax.0133s0027, Kalax.0135s0048, Kalax.0136s0005, Kalax.0136s0072, Kalax.0138s0053, Kalax.0138s0057, Kalax.0139s0030, Kalax.0139s0041, Kalax.0140s0012, Kalax.0140s0063, Kalax.0141s0047, Kalax.0142s0036, Kalax.0143s0004, Kalax.0144s0046, Kalax.0148s0023, Kalax.0148s0041, Kalax.0148s0049, Kalax.0150s0041, Kalax.0151s0010, Kalax.0151s0015, Kalax.0152s0011, Kalax.0152s0026, Kalax.0152s0071,
Kalax.0153s0054, Kalax.0155s0042, Kalax.0156s0002, Kalax.0156s0005, Kalax.0156s0072, Kalax.0159s0046, Kalax.0161s0033, Kalax.0161s0046, Kalax.0163s0008, Kalax.0164s0100, Kalax.0165s0063, Kalax.0166s0010, Kalax.0167s0006, Kalax.0168s0006, Kalax.0168s0020, Kalax.0168s0058, Kalax.0168s0059, Kalax.0168s0068, Kalax.0168s0080, Kalax.0169s0011, Kalax.0170s0011, Kalax.0171s0024, Kalax.0172s0043, Kalax.0172s0070, Kalax.0172s0075,
Kalax.0173s0038, Kalax.0173s0048, Kalax.0174s0015, Kalax.0177s0019, Kalax.0178s0018, Kalax.0178s0050, Kalax.0180s0012, Kalax.0191s0046, Kalax.0193s0014, Kalax.0193s0032, Kalax.0195s0015, Kalax.0195s0056, Kalax.0195s0070, Kalax.0196s0049, Kalax.0196s0064, Kalax.0197s0052, Kalax.0198s0007, Kalax.0198s0021, Kalax.0199s0042, Kalax.0199s0054, Kalax.0200s0021, Kalax.0200s0029, Kalax.0201s0056, Kalax.0205s0011, Kalax.0205s0055,
Kalax.0207s0006, Kalax.0207s0013, Kalax.0207s0036, Kalax.0210s0010, Kalax.0210s0029, Kalax.0211s0020, Kalax.0215s0061, Kalax.0216s0017, Kalax.0216s0055, Kalax.0217s0065, Kalax.0217s0068, Kalax.0218s0001, Kalax.0220s0033, Kalax.0222s0003, Kalax.0225s0002, Kalax.0226s0019, Kalax.0226s0024, Kalax.0226s0026, Kalax.0227s0030, Kalax.0230s0050, Kalax.0231s0008, Kalax.0232s0006, Kalax.0233s0015, Kalax.0233s0047, Kalax.0234s0063,
Kalax.0234s0071, Kalax.0235s0013, Kalax.0235s0025, Kalax.0237s0027, Kalax.0238s0031, Kalax.0238s0045, Kalax.0238s0059, Kalax.0239s0015, Kalax.0239s0043, Kalax.0239s0054, Kalax.0241s0040, Kalax.0241s0058, Kalax.0242s0014, Kalax.0244s0047, Kalax.0245s0013, Kalax.0245s0033, Kalax.0245s0042, Kalax.0250s0004, Kalax.0252s0026, Kalax.0256s0009, Kalax.0256s0031, Kalax.0257s0009, Kalax.0261s0001, Kalax.0263s0062, Kalax.0265s0023,
Kalax.0265s0030, Kalax.0265s0042, Kalax.0267s0019, Kalax.0267s0070, Kalax.0270s0031, Kalax.0273s0005, Kalax.0273s0031, Kalax.0274s0026, Kalax.0277s0065, Kalax.0280s0039, Kalax.0281s0011, Kalax.0284s0031, Kalax.0285s0047, Kalax.0287s0010, Kalax.0288s0002, Kalax.0289s0014, Kalax.0290s0015, Kalax.0291s0010, Kalax.0291s0031, Kalax.0292s0004, Kalax.0292s0054, Kalax.0295s0006, Kalax.0296s0012, Kalax.0298s0041, Kalax.0299s0002,
Kalax.0311s0017, Kalax.0312s0027, Kalax.0315s0010, Kalax.0320s0019, Kalax.0321s0035, Kalax.0323s0028, Kalax.0323s0031, Kalax.0324s0037, Kalax.0326s0006, Kalax.0328s0021, Kalax.0329s0014, Kalax.0329s0057, Kalax.0331s0001, Kalax.0332s0007, Kalax.0332s0038, Kalax.0333s0001, Kalax.0333s0021, Kalax.0335s0013, Kalax.0337s0023, Kalax.0341s0010, Kalax.0343s0020, Kalax.0346s0023, Kalax.0347s0002, Kalax.0348s0005, Kalax.0351s0017,
Kalax.0351s0033, Kalax.0352s0027, Kalax.0352s0029, Kalax.0353s0026, Kalax.0356s0001, Kalax.0360s0008, Kalax.0363s0038, Kalax.0365s0014, Kalax.0366s0024, Kalax.0369s0023, Kalax.0370s0031, Kalax.0371s0038, Kalax.0371s0043, Kalax.0373s0021, Kalax.0374s0020, Kalax.0377s0007, Kalax.0382s0033, Kalax.0383s0008, Kalax.0383s0022, Kalax.0383s0036, Kalax.0384s0010, Kalax.0386s0003, Kalax.0387s0003, Kalax.0387s0007, Kalax.0388s0040,
Kalax.0392s0022, Kalax.0396s0047, Kalax.0396s0049, Kalax.0398s0035, Kalax.0399s0002, Kalax.0399s0032, Kalax.0400s0018, Kalax.0408s0034, Kalax.0415s0022, Kalax.0419s0021, Kalax.0420s0035, Kalax.0420s0043, Kalax.0421s0007, Kalax.0422s0003, Kalax.0428s0008, Kalax.0433s0024, Kalax.0435s0001, Kalax.0435s0019, Kalax.0437s0006, Kalax.0437s0034, Kalax.0437s0050, Kalax.0441s0039, Kalax.0441s0053, Kalax.0443s0021, Kalax.0445s0020,
Kalax.0445s0042, Kalax.0451s0052, Kalax.0452s0031, Kalax.0453s0027, Kalax.0456s0010, Kalax.0458s0004, Kalax.0464s0037, Kalax.0465s0003, Kalax.0465s0009, Kalax.0474s0025, Kalax.0476s0024, Kalax.0476s0039, Kalax.0479s0017, Kalax.0485s0030, Kalax.0488s0005, Kalax.0492s0007, Kalax.0499s0006, Kalax.0499s0011, Kalax.0501s0015, Kalax.0501s0023, Kalax.0503s0006, Kalax.0504s0012, Kalax.0506s0017, Kalax.0509s0027, Kalax.0510s0009,
Kalax.0511s0017, Kalax.0515s0029, Kalax.0516s0008, Kalax.0517s0010, Kalax.0519s0003, Kalax.0520s0005, Kalax.0523s0002, Kalax.0524s0008, Kalax.0526s0018, Kalax.0532s0013, Kalax.0534s0011, Kalax.0541s0002, Kalax.0549s0013, Kalax.0553s0008, Kalax.0556s0020, Kalax.0559s0006, Kalax.0561s0010, Kalax.0567s0006, Kalax.0568s0028, Kalax.0570s0006, Kalax.0570s0014, Kalax.0577s0023, Kalax.0580s0019, Kalax.0581s0009, Kalax.0581s0012,
Kalax.0581s0021, Kalax.0582s0020, Kalax.0584s0009, Kalax.0590s0010, Kalax.0592s0010, Kalax.0594s0008, Kalax.0596s0013, Kalax.0603s0014, Kalax.0606s0024, Kalax.0613s0011, Kalax.0614s0021, Kalax.0617s0004, Kalax.0621s0007, Kalax.0622s0017, Kalax.0636s0006, Kalax.0638s0012, Kalax.0640s0015, Kalax.0645s0003, Kalax.0648s0002, Kalax.0652s0014, Kalax.0653s0005, Kalax.0654s0005, Kalax.0658s0030, Kalax.0661s0021, Kalax.0664s0007,
Kalax.0665s0002, Kalax.0668s0004, Kalax.0670s0023, Kalax.0681s0013, Kalax.0697s0001, Kalax.0699s0006, Kalax.0701s0007, Kalax.0704s0009, Kalax.0719s0016, Kalax.0721s0003, Kalax.0722s0001, Kalax.0725s0005, Kalax.0733s0016, Kalax.0735s0002, Kalax.0742s0004, Kalax.0743s0003, Kalax.0743s0010, Kalax.0753s0011, Kalax.0758s0015, Kalax.0764s0014, Kalax.0768s0002, Kalax.0771s0012, Kalax.0781s0009, Kalax.0781s0013, Kalax.0790s0013,
Kalax.0793s0017, Kalax.0804s0014, Kalax.0806s0009, Kalax.0810s0019, Kalax.0816s0005, Kalax.0835s0015, Kalax.0843s0005, Kalax.0850s0004, Kalax.0853s0001, Kalax.0854s0005, Kalax.0859s0008, Kalax.0861s0010, Kalax.0862s0007, Kalax.0864s0012, Kalax.0872s0014, Kalax.0882s0002, Kalax.0885s0013, Kalax.0892s0003, Kalax.0921s0001, Kalax.0921s0013, Kalax.0923s0001, Kalax.0930s0015, Kalax.0935s0005, Kalax.0935s0009, Kalax.0939s0002,
Kalax.0939s0014, Kalax.0945s0008, Kalax.0947s0003, Kalax.0949s0015, Kalax.0961s0005, Kalax.0970s0005, Kalax.0977s0006, Kalax.0977s0009, Kalax.0996s0009, Kalax.1006s0006, Kalax.1013s0002, Kalax.1039s0006, Kalax.1040s0001, Kalax.1053s0005, Kalax.1062s0003, Kalax.1064s0002, Kalax.1065s0006, Kalax.1065s0010, Kalax.1069s0005, Kalax.1070s0001, Kalax.1072s0009, Kalax.1080s0010, Kalax.1085s0004, Kalax.1100s0002, Kalax.1131s0009,
Kalax.1153s0004, Kalax.1155s0002, Kalax.1155s0009, Kalax.1167s0004, Kalax.1184s0003, Kalax.1189s0003, Kalax.1209s0005, Kalax.1215s0007, Kalax.1243s0005, Kalax.1257s0003, Kalax.1280s0001, Kalax.1301s0003, Kalax.1319s0006, Kalax.1341s0001, Kalax.1365s0006, Kalax.1392s0003, Kalax.1423s0007, Kalax.1465s0004, Kalax.1487s0003, Kalax.1562s0001, Kalax.1582s0001, Kalax.1597s0002, Kalax.1632s0004, Kalax.1648s0002, Kalax.1693s0002,
Kalax.1715s0002, Kalax.1723s0002, Kalax.1726s0001, Kalax.1747s0002, Kalax.1935s0002, Kalax.1988s0001, Kalax.2004s0001, Kalax.2004s0002, Kalax.2362s0001, Kalax.2667s0001
